Enterococcus faecium T110
=========================

Carbohydrate-active enzymes of this genome, by CAZy family (locus or protein name [GenBank protein]).
Taxonomy ID: 1344042
Lineage: cellular organisms; Bacteria; Bacillati; Bacillota; Bacilli; Lactobacillales; Enterococcaceae; Enterococcus; Enterococcus faecium
Glycoside Hydrolases (GH) in 52 proteins; GlycosylTransferases (GT) in 23 proteins; Polysaccharide Lyases (PL) in 2 proteins; Carbohydrate Esterases (CE) in 6 proteins; Auxiliary Activitys (AA) in 2 proteins; Carbohydrate-Binding Modules (CBM) in 11 proteins

GH1 (7): M395_00155 [AII38261.1]; M395_02930 [AII38642.1]; M395_10695 [AII39765.1]; M395_03045 [AII38653.1]; M395_00610 [AII38343.1]; M395_04220 [AII38833.1]; M395_04960 [AII38909.1]
GH2 (2): M395_05995 [AII39052.1]; M395_09045 [AII40545.1]
GH3 (2): M395_03035 [AII40290.1]; M395_04945 [AII40401.1]
GH4 (2): M395_04215 [AII38832.1]; M395_05670 [AII39002.1]
GH13 (4): M395_12885 [AII40086.1]; M395_01720 [AII38469.1]; M395_02140 [AII38537.1]; M395_08490 [AII39449.1]
GH18+CBM12 (1): M395_10500 [AII40618.1]
GH18+CBM5 (2): M395_06390 [AII40476.1]; M395_03555 [AII40305.1]
GH23 (1): M395_06940 [AII39185.1]
GH28 (2): M395_11770 [AII39928.1]; M395_11740 [AII39923.1]
GH32 (1): M395_04865 [AII40391.1]
GH35 (2): M395_04970 [AII40405.1]; M395_11320 [AII40660.1]
GH36 (1): M395_05990 [AII39051.1]
GH38 (1): M395_12740 [AII40691.1]
GH43 (1): M395_10990 [AII39815.1]
GH43+CBM91 (1): M395_11750 [AII39925.1]
GH53+CBM61 (1): M395_00170 [AII38264.1]
GH65 (2): M395_01955 [AII38502.1]; M395_12850 [AII40079.1]
GH73 (5): M395_13345 [AII40738.1]; M395_07455 [AII39273.1]; M395_02100 [AII38529.1]; M395_12540 [AII40047.1]; M395_12545 [AII40048.1]
GH73+CBM50 (1): M395_08045 [AII39376.1]
GH73+CBM50+CBM50+CBM50+CBM50+CBM50+CBM50 (1): M395_11975 [AII39965.1]
GH78 (1): M395_01375 (fragment) [AII40189.1]
GH88 (1): M395_11315 [AII40659.1]
GH92 (1): M395_11880 [AII39947.1]
GH105 (2): M395_11775 [AII39929.1]; M395_01130 [AII38408.1]
GH123 (1): M395_04975 [AII40406.1]
GH125 (1): M395_11870 [AII39946.1]
GH154 (1): M395_11330 [AII40662.1]
GH170 (3): M395_03150 [AII38671.1]; M395_07975 [AII39364.1]; M395_02945 [AII38645.1]
GT2 (9): M395_09250 [AII39546.1]; M395_09190 [AII40567.1]; M395_09260 [AII39548.1]; M395_01805 [AII38483.1]; M395_01325 [AII38429.1]; M395_02690 [AII38615.1]; M395_09170 [AII40563.1]; M395_04355 [AII40340.1]; M395_04360 [AII40341.1]
GT2+GT2 (1): M395_09200 [AII39537.1]
GT4 (3): M395_06480 [AII39125.1]; M395_06475 [AII39124.1]; M395_04345 [AII40338.1]
GT8 (2): M395_08895 [AII39510.1]; M395_08900 [AII39511.1]
GT28 (1): M395_09425 [AII39578.1]
GT51 (3): M395_11850 [AII39943.1]; M395_08090 [AII39385.1]; M395_04165 [AII38824.1]
GT119 (3): M395_07655 [AII39310.1]; M395_08735 [AII39489.1]; M395_02720 [AII38620.1]
GTnc (1): M395_09255 [AII39547.1]
PL8 (1): M395_11255 [AII40651.1]
PL9 (1): M395_02570 [AII38601.1]
CE4 (3): M395_03730 [AII40308.1]; M395_05010 [AII40412.1]; M395_05020 [AII40413.1]
CE8 (1): M395_11760 (fragment) [AII39926.1]
CE9 (1): M395_07395 [AII39263.1]
CE12 (1): M395_11830 [AII39939.1]
AA10 (2): M395_06395 [AII39112.1]; M395_10510 [AII39733.1]
CBM34+GH13 (1): M395_08645 [AII39475.1]
CBM50 (3): M395_07800 [AII39331.1]; M395_07360 [AII39259.1]; M395_02385 [AII38576.1]